# COL10A1
Organism: Ovis aries

Receptors in cell-cell communication lists:
ITGB1 (Integrin beta-1): listed by ConnectomeDB2025; inferred from the human pair; PMID 38866293